Starch and sucrose metabolism in Thermotoga petrophila RKU-1
Subsystem of KBase model GCF_000016785.1, a genome-scale metabolic model of Thermotoga petrophila RKU-1. It holds 5 reactions and 7 genes.
The model file names no subsystems; reactions are grouped by the subsystem or pathway that their identifiers have in BiGG, VMH, KEGG or MetaCyc, so a group may be only a fragment of its pathway.

1. maltose glucohydrolase (rxn00022_c0), EC 3.2.1.20
   H2O + Maltose → 2 D-Glucose  (cytosol)
   Genes: TPET_RS04900 and TPET_RS04945

2. Maltose alpha-D-glucosylmutase (rxn01134_c0), EC 5.4.99.16
   Maltose ⇌ TRHL  (cytosol)
   Genes: TPET_RS04920

3. ATP:alpha-D-glucose-1-phosphate adenylyltransferase (rxn00695_c0), EC 2.7.7.27
   ATP + Glucose-1-phosphate ⇌ PPi + ADPglucose  (cytosol)
   Genes: TPET_RS03460 and TPET_RS03465

4. cellobiose glucohydrolase (rxn00020_c0), EC 3.2.1.21
   H2O + CELB → 2 beta-D-Glucose  (cytosol)
   Genes: TPET_RS04590 and TPET_RS04860

5. cellobiose glucohydrolase (rxn00222_c0), EC 3.2.1.21, 3.2.1.74
   H2O + CELB → 2 D-Glucose  (cytosol)
   Genes: TPET_RS04590 and TPET_RS04860

Genes: TPET_RS04900, TPET_RS04945, TPET_RS04920, TPET_RS03460, TPET_RS03465, TPET_RS04590, TPET_RS04860